Pathway: Vitamin B6 metabolism - Cardiocondyla obscurior
KEGG pathway cobs00750
Organism: Cardiocondyla obscurior (Eukaryotes > Animals > Insects > Hymenoptera)
The steps and any description are KEGG's general ones. This genome's genes are matched to them by orthology.
Only part of this genome's gene assignments is listed here.
Class: Metabolism > Metabolism of cofactors and vitamins

Reactions:
- 2-Oxo-3-hydroxy-4-phosphobutanoate <=> O-Phospho-4-hydroxy-L-threonine. O-Phospho-4-hydroxy-L-threonine + 2-Oxoglutarate <=> 2-Oxo-3-hydroxy-4-phosphobutanoate + L-Glutamate (R05085, EC 2.6.1.52). Catalysed by phosphoserine aminotransferase: 139111581.
- Pyridoxal => Pyridoxal phosphate. ATP + Pyridoxal <=> ADP + Pyridoxal phosphate (R00174, EC 2.7.1.35). Catalysed by pyridoxine kinase: Pdxk (139105486).
- Pyridoxal phosphate => Pyridoxal. Pyridoxal phosphate + H2O <=> Pyridoxal + Orthophosphate (R00173, EC 3.1.3.74). Catalysed by pyridoxal phosphate phosphatase PHOSPHO2: 139103801.
- Pyridoxine => Pyridoxine phosphate. ATP + Pyridoxine <=> ADP + Pyridoxine phosphate (R01909, EC 2.7.1.35). Catalysed by pyridoxine kinase: Pdxk.
- Pyridoxine phosphate => Pyridoxine. Pyridoxine + Orthophosphate <=> Pyridoxine phosphate + H2O (R01911, EC 3.1.3.74). Catalysed by pyridoxal phosphate phosphatase PHOSPHO2: 139103801.
- Pyridoxamine => Pyridoxamine phosphate. ATP + Pyridoxamine <=> ADP + Pyridoxamine phosphate (R02493, EC 2.7.1.35). Catalysed by pyridoxine kinase: Pdxk.
- Pyridoxamine phosphate => Pyridoxamine. Pyridoxamine + Orthophosphate <=> Pyridoxamine phosphate + H2O (R02494, EC 3.1.3.74). Catalysed by pyridoxal phosphate phosphatase PHOSPHO2: 139103801.
